A KEGG organism pathway
Organism: Peribacillus asahii (Prokaryotes > Bacteria > Bacilli > Peribacillus)
The steps and any description are KEGG's general ones. This genome's genes are matched to them by orthology.

## Reaction sequence 1
1. Pyruvate + Thiamin diphosphate => 2-(alpha-Hydroxyethyl)thiamine diphosphate. Pyruvate + Thiamin diphosphate <=> 2-(alpha-Hydroxyethyl)thiamine diphosphate + CO2 (R00014, EC 1.2.4.1). Catalysed by pyruvate dehydrogenase E1 component subunit alpha: BAOM_1493; pyruvate dehydrogenase E1 component subunit beta: BAOM_1494.
2. 2-(alpha-Hydroxyethyl)thiamine diphosphate + Enzyme N6-(lipoyl)lysine <=> [Dihydrolipoyllysine-residue acetyltransferase] S-acetyldihydrolipoyllysine + Thiamin diphosphate (R03270, EC 1.2.4.1). Catalysed by pyruvate dehydrogenase E1 component subunit alpha: BAOM_1493; pyruvate dehydrogenase E1 component subunit beta: BAOM_1494.
3. [Dihydrolipoyllysine-residue acetyltransferase] S-acetyldihydrolipoyllysine <=> Acetyl-CoA + Enzyme N6-(dihydrolipoyl)lysine. Acetyl-CoA + Enzyme N6-(dihydrolipoyl)lysine <=> CoA + [Dihydrolipoyllysine-residue acetyltransferase] S-acetyldihydrolipoyllysine (R02569, EC 2.3.1.12). Catalysed by pyruvate dehydrogenase E2 component (dihydrolipoyllysine-residue acetyltransferase): BAOM_1495, BAOM_0538.
* Alternative to steps 1-3: Pyruvate => Acetyl-CoA. Pyruvate + CoA + NAD+ <=> Acetyl-CoA + CO2 + NADH + H+ (R00209, EC 1.2.1.104). Catalysed by pyruvate dehydrogenase E1 component subunit alpha: BAOM_1493; pyruvate dehydrogenase E1 component subunit beta: BAOM_1494; dihydrolipoyl dehydrogenase: BAOM_0539, BAOM_1496, BAOM_3647; pyruvate dehydrogenase E2 component (dihydrolipoyllysine-residue acetyltransferase): BAOM_1495, BAOM_0538. Alternatively: 2 Reduced ferredoxin + Acetyl-CoA + CO2 + 2 H+ <=> 2 Oxidized ferredoxin + Pyruvate + CoA (R01196, EC 1.2.7.11). Catalysed by 2-oxoglutarate/2-oxoacid ferredoxin oxidoreductase subunit alpha: korA (BAOM_1743); 2-oxoglutarate/2-oxoacid ferredoxin oxidoreductase subunit beta: korB (BAOM_1744).
4. Enzyme N6-(dihydrolipoyl)lysine <=> Enzyme N6-(lipoyl)lysine. Enzyme N6-(dihydrolipoyl)lysine + NAD+ <=> Enzyme N6-(lipoyl)lysine + NADH + H+ (R07618, EC 1.8.1.4). Catalysed by dihydrolipoyl dehydrogenase: BAOM_0539, BAOM_1496, BAOM_3647.

## Reaction sequence 2
1. Acetyl-CoA <=> Acetyl phosphate. Acetyl-CoA + Orthophosphate <=> CoA + Acetyl phosphate (R00230, EC 2.3.1.8). Catalysed by phosphate acetyltransferase: BAOM_4921; putative phosphotransacetylase: BAOM_3168.
2. Acetyl phosphate <=> Acetate. ATP + Acetate <=> ADP + Acetyl phosphate (R00315, EC 2.7.2.1). Catalysed by acetate kinase: ackA (BAOM_4111).

## Further reactions
* Oxaloacetate <=> (S)-Malate. (S)-Malate + NAD+ <=> Oxaloacetate + NADH + H+ (R00342, EC 1.1.1.37). Catalysed by malate dehydrogenase: mdh (BAOM_3164), mdh (BAOM_4075).
* Phosphoenolpyruvate => Pyruvate. ATP + Pyruvate <=> ADP + Phosphoenolpyruvate (R00200, EC 2.7.1.40). Catalysed by pyruvate kinase: BAOM_4091.
* Acetate <=> Acetyl adenylate. ATP + Acetate <=> Diphosphate + Acetyl adenylate (R00316, EC 6.2.1.1). Catalysed by acetyl-CoA synthetase: BAOM_4119, BAOM_4132.
* Acetyl adenylate <=> Acetyl-CoA. Acetyl adenylate + CoA <=> AMP + Acetyl-CoA (R00236, EC 6.2.1.1). Catalysed by acetyl-CoA synthetase: BAOM_4119, BAOM_4132.
* Acetyl-CoA => Acetoacetyl-CoA. 2 Acetyl-CoA <=> CoA + Acetoacetyl-CoA (R00238, EC 2.3.1.9). Catalysed by acetyl-CoA C-acetyltransferase: BAOM_4770, BAOM_4901, BAOM_0261, BAOM_1351, BAOM_1763, BAOM_1844, BAOM_2181, BAOM_2189, BAOM_2856.
* Acetyl-CoA => (S)-Malate. (S)-Malate + CoA <=> Acetyl-CoA + H2O + Glyoxylate (R00472, EC 2.3.3.9). Catalysed by malate synthase: BAOM_2157, BAOM_4082.
* (S)-Malate <=> Pyruvate. (S)-Malate + NAD+ <=> Pyruvate + CO2 + NADH + H+ (R00214, EC 1.1.1.38). Catalysed by malate dehydrogenase (oxaloacetate-decarboxylating): BAOM_1954, BAOM_4096.
* Pyruvate => Oxaloacetate. ATP + Pyruvate + HCO3- <=> ADP + Orthophosphate + Oxaloacetate (R00344, EC 6.4.1.1). Catalysed by pyruvate carboxylase: BAOM_0416, BAOM_1524.
* Pyruvate => Acetate. Pyruvate + Ubiquinone + H2O <=> Acetate + Ubiquinol + CO2 (R03145, EC 1.2.5.1). Catalysed by pyruvate dehydrogenase (quinone): poxB (BAOM_2427).
* Acetate <=> Acetyl-CoA. Succinyl-CoA + Acetate <=> Acetyl-CoA + Succinate (R10343, EC 2.8.3.18). Catalysed by succinyl-CoA:acetate CoA-transferase: BAOM_0620.
* Acetyl-CoA => Malonyl-CoA. ATP + Acetyl-CoA + HCO3- <=> ADP + Orthophosphate + Malonyl-CoA (R00742, EC 6.4.1.2). Catalysed by acetyl-CoA carboxylase, biotin carboxylase subunit: accC (BAOM_1928), accC (BAOM_3666); acetyl-CoA carboxylase carboxyl transferase subunit alpha: accA (BAOM_4093); acetyl-CoA carboxylase carboxyl transferase subunit beta: accD (BAOM_4094); acetyl-CoA carboxylase biotin carboxyl carrier protein: accB (BAOM_1929), accB (BAOM_3667).
* Acetyl-CoA => alpha-Isopropylmalate. alpha-Isopropylmalate + CoA <=> Acetyl-CoA + 3-Methyl-2-oxobutanoic acid + H2O (R01213, EC 2.3.3.13). Catalysed by 2-isopropylmalate synthase: BAOM_2167, leuA (BAOM_2825), leuA (BAOM_4011).
* Oxaloacetate <=> Phosphoenolpyruvate. ATP + Oxaloacetate <=> ADP + Phosphoenolpyruvate + CO2 (R00341, EC 4.1.1.49). Catalysed by phosphoenolpyruvate carboxykinase (ATP): BAOM_4202.
* Phosphoenolpyruvate => Pyruvate. Nucleoside triphosphate + Pyruvate <=> NDP + Phosphoenolpyruvate (R02320, EC 2.7.1.40). Catalysed by pyruvate kinase: BAOM_4091.
* (S)-Malate <=> Fumarate. (S)-Malate <=> Fumarate + H2O (R01082, EC 4.2.1.2). Catalysed by fumarate hydratase, class I: BAOM_0661; fumarate hydratase, class II: BAOM_0950.
* (S)-Malate <=> Oxaloacetate. (S)-Malate + FAD <=> Oxaloacetate + FADH2 (R01257, EC 1.1.5.4). Catalysed by malate dehydrogenase (quinone): mqo (BAOM_1231).
* Ethanol <=> Acetaldehyde. Ethanol + NADP+ <=> Acetaldehyde + NADPH + H+ (R00746, EC 1.1.1.2). Catalysed by alcohol dehydrogenase (NADP+): yahK (BAOM_2679).
* Acetaldehyde <=> Acetyl-CoA. Acetaldehyde + CoA + NAD+ <=> Acetyl-CoA + NADH + H+ (R00228, EC 1.2.1.10). Catalysed by acetaldehyde dehydrogenase (acetylating): BAOM_3170.
* Acetaldehyde <=> Acetate. Acetaldehyde + NAD+ + H2O <=> Acetate + NADH + H+ (R00710, EC 1.2.1.3). Catalysed by aldehyde dehydrogenase (NAD+): BAOM_0421, BAOM_1412.
* Ethanol <=> Acetaldehyde. Ethanol + NAD+ <=> Acetaldehyde + NADH + H+ (R00754, EC 1.1.1.1). Catalysed by alcohol dehydrogenase: adhP (BAOM_1983); S-(hydroxymethyl)glutathione dehydrogenase / alcohol dehydrogenase: frmA (BAOM_3704); alcohol dehydrogenase, propanol-preferring: adhP (BAOM_0263), adhP (BAOM_2779).
* (R)-S-Lactoylglutathione => (R)-Lactate. (R)-S-Lactoylglutathione + H2O <=> Glutathione + (R)-Lactate (R01736, EC 3.1.2.6). Catalysed by hydroxyacylglutathione hydrolase: BAOM_4349, BAOM_3768.
* Methylglyoxal <=> (S)-Lactaldehyde. (S)-Lactaldehyde + NADP+ <=> Methylglyoxal + NADPH + H+ (R02260, EC 1.1.1.283). Catalysed by methylglyoxal/glyoxal reductase: BAOM_5067, BAOM_0834.
* (R)-S-Lactoylglutathione <=> Methylglyoxal. (R)-S-Lactoylglutathione <=> Glutathione + Methylglyoxal (R02530, EC 4.4.1.5). Catalysed by lactoylglutathione lyase: BAOM_1044, BAOM_3254.

## Compounds on the reference map, across all species
Pyruvate; Acetyl-CoA; Acetate; Oxaloacetate; Succinate; Formate; Thiamin diphosphate; Phosphoenolpyruvate; Malonyl-CoA; Acetaldehyde; Fumarate; (S)-Malate; (S)-Lactate; Acetyl phosphate; (R)-Lactate; Acetoacetyl-CoA; (S)-Lactaldehyde; Ethanol; Methylglyoxal; (R)-Lactaldehyde; (R)-2-Hydroxybutane-1,2,4-tricarboxylate; (R)-2-Ethylmalate; alpha-Isopropylmalate; Acetylenedicarboxylate; (R)-S-Lactoylglutathione; 2-Hydroxyethylenedicarboxylate; 2-(alpha-Hydroxyethyl)thiamine diphosphate; Acetyl adenylate; 2-Propylmalate; Enzyme N6-(lipoyl)lysine; Enzyme N6-(dihydrolipoyl)lysine; [Dihydrolipoyllysine-residue acetyltransferase] S-acetyldihydrolipoyllysine

Name of this pathway: Pyruvate metabolism - Peribacillus asahii
KEGG pathway pasa00620
Class: Metabolism > Carbohydrate metabolism

## Modules complete in this genome
* Phosphate acetyltransferase-acetate kinase pathway, acetyl-CoA => acetate (M00579)
* Pyruvate oxidation, pyruvate => acetyl-CoA (M00307)

## Related pathways
* Glycolysis / Gluconeogenesis; Citrate cycle (TCA cycle); Fatty acid biosynthesis; Alanine, aspartate and glutamate metabolism; Glycine, serine and threonine metabolism; Valine, leucine and isoleucine biosynthesis; Lysine biosynthesis; Glyoxylate and dicarboxylate metabolism; Propanoate metabolism; Butanoate metabolism; Nicotinate and nicotinamide metabolism
